Carbohydrate-active enzymes of one genome, by CAZy family (locus or protein name [GenBank protein]).
Glycoside Hydrolases (GH) in 38 proteins; GlycosylTransferases (GT) in 51 proteins; Carbohydrate Esterases (CE) in 18 proteins; Carbohydrate-Binding Modules (CBM) in 5 proteins

GH3
  CKJ54_23015 [ASW92425.1]
  CKJ54_23395 [ASW92490.1]
GH5
  CKJ54_01370 [ASW88688.1]
  CKJ54_09900 [ASW92947.1]
GH6
  CKJ54_01350 [ASW88685.1]
GH13
  CKJ54_06805 [ASW89626.1]
  CKJ54_14000 (TreY) [ASW90856.1]
  CKJ54_12080 [ASW90528.1]
  CKJ54_23940 (TreS) [ASW92592.1]
  CKJ54_07545 [ASW89752.1]
GH15
  CKJ54_13440 [ASW90764.1]
  CKJ54_07925 [ASW92895.1]
GH16
  CKJ54_11720 [ASW90465.1]
  CKJ54_22605 [ASW92354.1]
GH38
  CKJ54_20970 [ASW92074.1]
GH57
  CKJ54_17560 [ASW91475.1]
GH65
  CKJ54_20185 [ASW91929.1]
GH76
  CKJ54_22340 [ASW92310.1]
GH77
  CKJ54_12555 (MalQ) [ASW90614.1]
GH92
  CKJ54_21155 [ASW92104.1]
GH172
  CKJ54_01535 [ASW88720.1]
GH178
  CKJ54_11645 [ASW90454.1]
GH183
  CKJ54_04505 [ASW89246.1]
  CKJ54_01675 [ASW88744.1]
GHnc
  CKJ54_06570 [ASW89587.1]
  CKJ54_06220 [ASW92854.1]
  CKJ54_17220 [ASW93101.1]
  CKJ54_07650 [ASW92888.1]
  CKJ54_02875 [ASW92771.1]
  CKJ54_05180 [ASW92825.1]
  CKJ54_11985 [ASW90512.1]
  CKJ54_24540 [ASW92699.1]
  CKJ54_07285 [ASW89714.1]
  CKJ54_11630 [ASW90451.1]
GT1
  CKJ54_05505 (fragment) [ASW89408.1]
  CKJ54_05030 (fragment) [ASW89330.1]
  CKJ54_05025 (fragment) [ASW89329.1]
  CKJ54_14300 [ASW90910.1]
  CKJ54_14255 [ASW93037.1]
  CKJ54_14275 [ASW90907.1]
  CKJ54_16195 [ASW91245.1]
GT2
  CKJ54_02115 [ASW88818.1]
  CKJ54_01135 [ASW88650.1]
  CKJ54_01000 [ASW88624.1]
  CKJ54_14225 [ASW90899.1]
  CKJ54_22105 [ASW92269.1]
  CKJ54_11075 [ASW90351.1]
  CKJ54_21400 [ASW92144.1]
  CKJ54_20780 (MftF) [ASW92037.1]
  CKJ54_19500 [ASW91807.1]
  CKJ54_14190 [ASW90892.1]
GT4
  CKJ54_10125 [ASW90185.1]
  CKJ54_21295 [ASW92125.1]
  CKJ54_21665 (MshA) [ASW92191.1]
  CKJ54_23160 [ASW92451.1]
  CKJ54_17565 [ASW93109.1]
  CKJ54_09330 [ASW90050.1]
  CKJ54_11635 [ASW90452.1]
  CKJ54_15495 [ASW91120.1]
  CKJ54_05000 [ASW92819.1]
  CKJ54_06155 [ASW92851.1]
  CKJ54_18605 [ASW93136.1]
GT20
  CKJ54_02805 [ASW88948.1]
GT28
  CKJ54_10275 (MurG) [ASW90212.1]
GT35
  CKJ54_06810 [ASW89627.1]
GT39
  CKJ54_04945 [ASW89316.1]
GT51
  CKJ54_01890 [ASW88782.1]
  CKJ54_00325 [ASW88506.1]
  CKJ54_19115 [ASW91739.1]
GT53
  CKJ54_01070 [ASW88637.1]
  CKJ54_01095 [ASW88642.1]
  CKJ54_01075 [ASW88638.1]
GT81
  CKJ54_06135 [ASW89516.1]
GT83
  CKJ54_13650 [ASW90800.1]
  CKJ54_22600 [ASW92353.1]
GT85
  CKJ54_01100 [ASW88643.1]
GT87
  CKJ54_05870 (PimE) [ASW89471.1]
  CKJ54_10160 (fragment) [ASW90192.1]
GT89
  CKJ54_01015 [ASW88627.1]
GT119
  CKJ54_10270 (FtsW) [ASW90211.1]
  CKJ54_00095 [ASW88468.1]
GTnc
  CKJ54_15880 [ASW91185.1]
  CKJ54_05035 [ASW92821.1]
GTnc+GT4
  CKJ54_05040 [ASW89331.1]
CE1
  CKJ54_01020 [ASW88628.1]
  CKJ54_23925 [ASW92589.1]
  CKJ54_11975 [ASW90510.1]
  CKJ54_01025 [ASW92744.1]
CE4
  CKJ54_05470 [ASW89402.1]
CE5
  CKJ54_01565 [ASW88725.1]
  CKJ54_01965 [ASW88796.1]
  CKJ54_11450 [ASW92975.1]
  CKJ54_09605 [ASW90092.1]
  CKJ54_11555 [ASW90436.1]
  CKJ54_24120 [ASW92624.1]
  CKJ54_19815 [ASW91864.1]
  CKJ54_11655 [ASW90456.1]
  CKJ54_20425 [ASW91976.1]
  CKJ54_20430 [ASW93167.1]
CE9
  CKJ54_19940 (NagA) [ASW91888.1]
CE14
  CKJ54_05410 (McA) [ASW89392.1]
  CKJ54_05930 (MshB) [ASW92843.1]
CBM2
  CKJ54_11430 [ASW90416.1]
CBM48+GH13
  CKJ54_06800 [ASW89625.1]
  CKJ54_18735 (GlgX) [ASW91674.1]
  CKJ54_13995 (GlgX) [ASW90855.1]
  CKJ54_14005 (TreZ) [ASW90857.1]

This is Mycobacterium marseillense FLAC0026.